IAA biosynthesis II

Organism: Ananas comosus
Source: Plant Reactome R-ACO-1119580; GO: indoleacetic acid conjugate metabolic process (GO:0033473)

Inferred computationally, by protein orthology, from the curated rice pathway; names of forms and residue numbers follow that pathway's proteins.

Parent pathway: Hormone signaling, transport, and metabolism

Steps (the source gives no order):

Step 1: indole-3-acetyl-ala+H2O->indole-3-acetate+L-alanine
Reaction: indole-3-acetyl-ala + H2O => IAA + L-Ala
Location: cytosol
Enzyme or catalyst: IAA-amino acid hydrolase, hydrolase activity, acting on carbon-nitrogen (but not peptide) bonds, in linear amides (EC 3.5.1)
Where:
  indole-3-acetyl-ala = N-(indole-3-acetyl)-L-alanine
  IAA = indole-3-acetic acid
  L-Ala = L-alanine zwitterion
  IAA-amino acid hydrolase = any of LOC109714182, LOC109715310, Aco011469.1.path1

Step 2: indole-3-acetyl-leu+H2O->indole-3-acetate+L-leucine
Reaction: indole-3-acetyl-leu + H2O => L-Leu + IAA
Location: cytosol
Where:
  indole-3-acetyl-leu = N-(indole-3-acetyl)-L-leucine
  L-Leu = L-leucine zwitterion

Genes (3): Aco011469.1.path1, LOC109714182, LOC109715310